Organism: Longibacter salinarum. Proteins placed by automatic annotation (unreviewed entries).

Other members. Genes: glgB (CRI94_06360, A0A2A8D178)

Pathway: glycogen biosynthesis (glycan biosynthesis) in Longibacter salinarum.
